# Cell cycle organisation > DNA replication > telomere replication > telomerase ribonucleoprotein complex > associated component POT

Organism: Aegilops tauschii
Source: MapMan bin assignment (PLAZA 5.0)

Genes assigned to this bin (1):
- AET2Gv20745800

Identifier: 13.2.5.1.2
Parent bin: Cell cycle organisation > DNA replication > telomere replication > telomerase ribonucleoprotein complex
